GMP biosynthesis in Paenibacillus antri

Class: Purine metabolism. Proteins placed by automatic annotation (unreviewed entries).

Sub-pathway: GMP from XMP (L-Gln route)
Step 1 of 1: GMP synthase (glutamine-hydrolyzing) (EC 6.3.5.2). Genes: guaA (FE782_12230, A0A5R9G8S0)
  XMP + L-glutamine + ATP + H2O = GMP + L-glutamate + AMP + diphosphate + 2 H(+) [RHEA:11680]
